# Ornithobacterium rhinotracheale AT-1478-S23

Carbohydrate-active enzymes of this genome, by CAZy family (locus or protein name [GenBank protein]).
Taxonomy ID: 28251
Lineage: cellular organisms; Bacteria; Pseudomonadati; FCB group; Bacteroidota/Chlorobiota group; Bacteroidota; Flavobacteriia; Flavobacteriales; Weeksellaceae; Ornithobacterium
Glycoside Hydrolases (GH) in 41 proteins; GlycosylTransferases (GT) in 28 proteins; Polysaccharide Lyases (PL) in 3 proteins; Carbohydrate Esterases (CE) in 3 proteins; Carbohydrate-Binding Modules (CBM) in 10 proteins

GH2
  RAO12_08845 [XHT55878.1]
  RAO12_06515 (fragment) [XHT55444.1]
  RAO12_09440 [XHT57251.1]
GH2+CBM32
  RAO12_06195 [XHT57238.1]
GH3
  RAO12_01520 [XHT56493.1]
GH13
  RAO12_02540 [XHT56671.1]
  RAO12_08860 [XHT55881.1]
GH18
  RAO12_01745 [XHT56531.1]
  RAO12_08400 (fragment) [XHT55793.1]
  RAO12_08405 (fragment) [XHT55794.1]
GH19
  RAO12_03750 (fragment) [XHT56897.1]
  RAO12_05355 [XHT57197.1]
  RAO12_05540 [XHT55264.1]
  RAO12_05855 (fragment) [XHT55321.1]
  RAO12_07355 [XHT55597.1]
  RAO12_01885 [XHT56555.1]
GH20
  RAO12_09445 [XHT55982.1]
  RAO12_00690 (fragment) [XHT56336.1]
  RAO12_08990 [XHT55905.1]
GH27
  RAO12_01350 [XHT56464.1]
GH27+CBM35
  RAO12_02605 [XHT56684.1]
GH29
  RAO12_01535 [XHT56496.1]
  RAO12_00080 [XHT56221.1]
GH31+CBM32
  RAO12_01475 [XHT56488.1]
GH33
  RAO12_08855 [XHT55880.1]
GH73+CBM50+CBM50
  RAO12_05900 [XHT55330.1]
GH84
  RAO12_06285 [XHT55401.1]
GH88
  RAO12_08810 [XHT55871.1]
GH92
  RAO12_06525 [XHT55446.1]
  RAO12_02760 [XHT56713.1]
  RAO12_09390 [XHT55972.1]
GH97
  RAO12_01975 [XHT56571.1]
  RAO12_01755 [XHT56533.1]
GH109
  RAO12_07965 [XHT55713.1]
GH125
  RAO12_00160 [XHT56236.1]
GH130
  RAO12_08985 [XHT55904.1]
GH154
  RAO12_10375 [XHT56164.1]
GH171
  RAO12_06465 [XHT55435.1]
GT2
  RAO12_05025 [XHT57138.1]
  RAO12_00835 [XHT56364.1]
  RAO12_05270 [XHT57234.1]
  RAO12_00185 [XHT56241.1]
  RAO12_06730 [XHT55484.1]
  RAO12_05015 (fragment) [XHT57136.1]
  RAO12_04550 [XHT57049.1]
  RAO12_00190 [XHT56242.1]
  RAO12_04535 [XHT57046.1]
  RAO12_01360 [XHT56466.1]
GT4
  RAO12_04560 [XHT57226.1]
  RAO12_05000 (fragment) [XHT57133.1]
  RAO12_01525 (BshA) [XHT56494.1]
  RAO12_04555 (fragment) [XHT57050.1]
GT5
  RAO12_05810 (fragment) [XHT55313.1]
  RAO12_10505 (fragment) [XHT56189.1]
  RAO12_10510 (fragment) [XHT56190.1]
GT9
  RAO12_06435 [XHT55430.1]
GT19
  RAO12_06705 (LpxB) [XHT55479.1]
GT28
  RAO12_06230 (MurG) [XHT55390.1]
GT30
  RAO12_07860 [XHT55695.1]
GT35
  RAO12_07540 (GlgP) [XHT55633.1]
GT51
  RAO12_03620 (MtgA) [XHT56872.1]
  RAO12_05760 [XHT55303.1]
GT119
  RAO12_04415 (RodA) [XHT57222.1]
  RAO12_06235 [XHT55391.1]
GT122
  RAO12_04545 [XHT57048.1]
GTnc
  RAO12_00075 [XHT56220.1]
PL8
  RAO12_01530 [XHT56495.1]
  RAO12_04195 [XHT56984.1]
  RAO12_04190 [XHT56983.1]
CE4
  RAO12_09120 [XHT55925.1]
CE11
  RAO12_04745 [XHT57086.1]
CE14
  RAO12_00330 (Bshb1) [XHT56269.1]
CBM20+CBM20+GH77
  RAO12_08765 [XHT55862.1]
CBM32
  RAO12_04260 [XHT56997.1]
  RAO12_10480 [XHT56185.1]
CBM48+GH13
  RAO12_07995 (GlgX) [XHT55719.1]
  RAO12_09300 [XHT55959.1]
CBM50+CBM50+CBM50+CBM50
  RAO12_08245 [XHT55766.1]